One subsystem of EMBL GEMs Streptomyces lydicus 103, a genome-scale metabolic model of Streptomyces lydicus 103: 6 reactions and 7 genes.
The model file names no subsystems; reactions are grouped by the subsystem or pathway that their identifiers have in BiGG, VMH, KEGG or MetaCyc, so a group may be only a fragment of its pathway.

1. 4 hydroxybenzoate NADPHoxygen oxidoreductase  3 hydroxylating, EC 1.14.13.33
   4-Hydroxybenzoate + H+ + NADPH + O2 → H2O + NADP+ + 3,4-Dihydroxybenzoate  (cytosol)
   Genes: WP_069571298.1

2. Protocatechuate 3 4 dioxygenase, EC 1.13.11.3
   O2 + 3,4-Dihydroxybenzoate → 2 H+ + Cis,cis-Butadiene-1,2,4-tricarboxylate  (cytosol)
   Genes: WP_069571301.1 and WP_069574105.1

3. MUCCY kt, EC 5.5.1.2
   H+ + Cis,cis-Butadiene-1,2,4-tricarboxylate → 4-Carboxymuconolactone  (cytosol)
   Genes: WP_079146296.1

4. 4CMLCL kt, EC 4.1.1.44
   H+ + 4-Carboxymuconolactone → CO2 + 5-Oxo-4,5-dihydrofuran-2-acetate  (cytosol)
   Genes: WP_069568079.1

5. 3-oxoadipate enol-lactone hydrolase, EC 3.1.1.24
   H2O + 5-Oxo-4,5-dihydrofuran-2-acetate → H+ + 3-Oxoadipate  (cytosol)
   Genes: WP_069566996.1 or WP_069571299.1

6. 3-oxoadipate CoA-transferase, EC 2.8.3.6
   Succinyl-CoA + 3-Oxoadipate → 3-Oxoadipyl-CoA + Succinate  (cytosol)

Genes: WP_069568079.1, WP_069571298.1, WP_079146296.1, WP_069566996.1, WP_069571299.1, WP_069571301.1, WP_069574105.1

Subsystem: Aromatic Compounds Degradation, B Ketoadipate pathway